# evm.TU.supercontig_361.3 targets (part 4 of 5)

Organism: Carica papaya
Source: PlantRegMap
Method: promoter scan with the factor's binding motif, no further support

Genes with the motif in their promoter, continued:
evm.TU.supercontig_4.149, evm.TU.supercontig_4.158, evm.TU.supercontig_4.16, evm.TU.supercontig_4.162, evm.TU.supercontig_4.166, evm.TU.supercontig_4.167, evm.TU.supercontig_4.168, evm.TU.supercontig_4.172, evm.TU.supercontig_4.180, evm.TU.supercontig_4.183, evm.TU.supercontig_4.184, evm.TU.supercontig_4.188, evm.TU.supercontig_4.194, evm.TU.supercontig_4.199, evm.TU.supercontig_4.207, evm.TU.supercontig_4.212, evm.TU.supercontig_4.213, evm.TU.supercontig_4.219, evm.TU.supercontig_4.22, evm.TU.supercontig_4.221, evm.TU.supercontig_4.226, evm.TU.supercontig_4.27, evm.TU.supercontig_4.36, evm.TU.supercontig_4.38, evm.TU.supercontig_4.42,
evm.TU.supercontig_4.43, evm.TU.supercontig_4.50, evm.TU.supercontig_4.51, evm.TU.supercontig_4.57, evm.TU.supercontig_4.66, evm.TU.supercontig_4.67, evm.TU.supercontig_4.71, evm.TU.supercontig_4.73, evm.TU.supercontig_4.74, evm.TU.supercontig_4.75, evm.TU.supercontig_4.76, evm.TU.supercontig_4.79, evm.TU.supercontig_4.80, evm.TU.supercontig_4.81, evm.TU.supercontig_4.83, evm.TU.supercontig_4.86, evm.TU.supercontig_4.88, evm.TU.supercontig_4.91, evm.TU.supercontig_4.93, evm.TU.supercontig_4.97, evm.TU.supercontig_40.1, evm.TU.supercontig_40.10, evm.TU.supercontig_40.106, evm.TU.supercontig_40.15, evm.TU.supercontig_40.22,
evm.TU.supercontig_40.24, evm.TU.supercontig_40.39, evm.TU.supercontig_40.4, evm.TU.supercontig_40.40, evm.TU.supercontig_40.43, evm.TU.supercontig_40.44, evm.TU.supercontig_40.45, evm.TU.supercontig_40.52, evm.TU.supercontig_40.56, evm.TU.supercontig_40.60, evm.TU.supercontig_40.64, evm.TU.supercontig_40.67, evm.TU.supercontig_40.72, evm.TU.supercontig_40.73, evm.TU.supercontig_40.78, evm.TU.supercontig_40.80, evm.TU.supercontig_40.81, evm.TU.supercontig_40.90, evm.TU.supercontig_40.91, evm.TU.supercontig_40.92, evm.TU.supercontig_40.93, evm.TU.supercontig_40.95, evm.TU.supercontig_40.98, evm.TU.supercontig_40.99, evm.TU.supercontig_403.1,
evm.TU.supercontig_406.2, evm.TU.supercontig_406.3, evm.TU.supercontig_4077.1, evm.TU.supercontig_41.15, evm.TU.supercontig_41.16, evm.TU.supercontig_41.24, evm.TU.supercontig_41.37, evm.TU.supercontig_41.4, evm.TU.supercontig_41.46, evm.TU.supercontig_41.47, evm.TU.supercontig_41.48, evm.TU.supercontig_41.49, evm.TU.supercontig_41.64, evm.TU.supercontig_41.76, evm.TU.supercontig_41.8, evm.TU.supercontig_41.82, evm.TU.supercontig_41.92, evm.TU.supercontig_41.93, evm.TU.supercontig_410.2, evm.TU.supercontig_411.2, evm.TU.supercontig_413.2, evm.TU.supercontig_414.2, evm.TU.supercontig_4140.1, evm.TU.supercontig_416.1, evm.TU.supercontig_418.1,
evm.TU.supercontig_42.109, evm.TU.supercontig_42.110, evm.TU.supercontig_42.113, evm.TU.supercontig_42.114, evm.TU.supercontig_42.116, evm.TU.supercontig_42.117, evm.TU.supercontig_42.121, evm.TU.supercontig_42.146, evm.TU.supercontig_42.150, evm.TU.supercontig_42.152, evm.TU.supercontig_42.153, evm.TU.supercontig_42.157, evm.TU.supercontig_42.158, evm.TU.supercontig_42.16, evm.TU.supercontig_42.17, evm.TU.supercontig_42.170, evm.TU.supercontig_42.180, evm.TU.supercontig_42.186, evm.TU.supercontig_42.187, evm.TU.supercontig_42.2, evm.TU.supercontig_42.20, evm.TU.supercontig_42.21, evm.TU.supercontig_42.27, evm.TU.supercontig_42.29, evm.TU.supercontig_42.30,
evm.TU.supercontig_42.31, evm.TU.supercontig_42.40, evm.TU.supercontig_42.43, evm.TU.supercontig_42.49, evm.TU.supercontig_42.5, evm.TU.supercontig_42.52, evm.TU.supercontig_42.6, evm.TU.supercontig_42.61, evm.TU.supercontig_42.67, evm.TU.supercontig_42.7, evm.TU.supercontig_42.79, evm.TU.supercontig_42.88, evm.TU.supercontig_42.90, evm.TU.supercontig_42.91, evm.TU.supercontig_42.92, evm.TU.supercontig_42.96, evm.TU.supercontig_4214.1, evm.TU.supercontig_423.3, evm.TU.supercontig_425.5, evm.TU.supercontig_427.2, evm.TU.supercontig_43.102, evm.TU.supercontig_43.105, evm.TU.supercontig_43.110, evm.TU.supercontig_43.114, evm.TU.supercontig_43.127,
evm.TU.supercontig_43.138, evm.TU.supercontig_43.152, evm.TU.supercontig_43.153, evm.TU.supercontig_43.154, evm.TU.supercontig_43.157, evm.TU.supercontig_43.18, evm.TU.supercontig_43.2, evm.TU.supercontig_43.23, evm.TU.supercontig_43.24, evm.TU.supercontig_43.25, evm.TU.supercontig_43.34, evm.TU.supercontig_43.4, evm.TU.supercontig_43.45, evm.TU.supercontig_43.47, evm.TU.supercontig_43.50, evm.TU.supercontig_43.51, evm.TU.supercontig_43.56, evm.TU.supercontig_43.62, evm.TU.supercontig_43.64, evm.TU.supercontig_43.65, evm.TU.supercontig_43.66, evm.TU.supercontig_43.73, evm.TU.supercontig_43.75, evm.TU.supercontig_43.79, evm.TU.supercontig_43.81,
evm.TU.supercontig_43.83, evm.TU.supercontig_43.88, evm.TU.supercontig_43.9, evm.TU.supercontig_43.91, evm.TU.supercontig_43.92, evm.TU.supercontig_43.93, evm.TU.supercontig_43.94, evm.TU.supercontig_435.6, evm.TU.supercontig_438.3, evm.TU.supercontig_439.8, evm.TU.supercontig_44.100, evm.TU.supercontig_44.101, evm.TU.supercontig_44.102, evm.TU.supercontig_44.103, evm.TU.supercontig_44.104, evm.TU.supercontig_44.108, evm.TU.supercontig_44.115, evm.TU.supercontig_44.116, evm.TU.supercontig_44.118, evm.TU.supercontig_44.119, evm.TU.supercontig_44.125, evm.TU.supercontig_44.127, evm.TU.supercontig_44.132, evm.TU.supercontig_44.136, evm.TU.supercontig_44.16,
evm.TU.supercontig_44.2, evm.TU.supercontig_44.21, evm.TU.supercontig_44.29, evm.TU.supercontig_44.31, evm.TU.supercontig_44.33, evm.TU.supercontig_44.4, evm.TU.supercontig_44.44, evm.TU.supercontig_44.48, evm.TU.supercontig_44.5, evm.TU.supercontig_44.53, evm.TU.supercontig_44.6, evm.TU.supercontig_44.64, evm.TU.supercontig_44.67, evm.TU.supercontig_44.69, evm.TU.supercontig_44.70, evm.TU.supercontig_44.72, evm.TU.supercontig_44.74, evm.TU.supercontig_44.81, evm.TU.supercontig_44.83, evm.TU.supercontig_44.86, evm.TU.supercontig_44.90, evm.TU.supercontig_44.97, evm.TU.supercontig_44.98, evm.TU.supercontig_441.4, evm.TU.supercontig_441.5,
evm.TU.supercontig_4420.1, evm.TU.supercontig_444.1, evm.TU.supercontig_445.3, evm.TU.supercontig_449.1, evm.TU.supercontig_45.12, evm.TU.supercontig_45.15, evm.TU.supercontig_45.16, evm.TU.supercontig_45.17, evm.TU.supercontig_45.29, evm.TU.supercontig_45.39, evm.TU.supercontig_45.45, evm.TU.supercontig_45.46, evm.TU.supercontig_45.5, evm.TU.supercontig_45.54, evm.TU.supercontig_45.58, evm.TU.supercontig_45.62, evm.TU.supercontig_450.3, evm.TU.supercontig_451.1, evm.TU.supercontig_451.2, evm.TU.supercontig_451.3, evm.TU.supercontig_452.2, evm.TU.supercontig_454.1, evm.TU.supercontig_455.1, evm.TU.supercontig_456.2, evm.TU.supercontig_458.1,
evm.TU.supercontig_458.2, evm.TU.supercontig_458.3, evm.TU.supercontig_458.4, evm.TU.supercontig_46.100, evm.TU.supercontig_46.105, evm.TU.supercontig_46.106, evm.TU.supercontig_46.109, evm.TU.supercontig_46.110, evm.TU.supercontig_46.112, evm.TU.supercontig_46.115, evm.TU.supercontig_46.118, evm.TU.supercontig_46.119, evm.TU.supercontig_46.123, evm.TU.supercontig_46.13, evm.TU.supercontig_46.131, evm.TU.supercontig_46.138, evm.TU.supercontig_46.142, evm.TU.supercontig_46.144, evm.TU.supercontig_46.152, evm.TU.supercontig_46.163, evm.TU.supercontig_46.167, evm.TU.supercontig_46.168, evm.TU.supercontig_46.169, evm.TU.supercontig_46.175, evm.TU.supercontig_46.180,
evm.TU.supercontig_46.181, evm.TU.supercontig_46.189, evm.TU.supercontig_46.193, evm.TU.supercontig_46.22, evm.TU.supercontig_46.25, evm.TU.supercontig_46.28, evm.TU.supercontig_46.31, evm.TU.supercontig_46.32, evm.TU.supercontig_46.33, evm.TU.supercontig_46.34, evm.TU.supercontig_46.35, evm.TU.supercontig_46.37, evm.TU.supercontig_46.38, evm.TU.supercontig_46.40, evm.TU.supercontig_46.41, evm.TU.supercontig_46.44, evm.TU.supercontig_46.49, evm.TU.supercontig_46.53, evm.TU.supercontig_46.57, evm.TU.supercontig_46.66, evm.TU.supercontig_46.70, evm.TU.supercontig_46.74, evm.TU.supercontig_46.77, evm.TU.supercontig_46.79, evm.TU.supercontig_46.84,
evm.TU.supercontig_46.87, evm.TU.supercontig_46.99, evm.TU.supercontig_461.2, evm.TU.supercontig_4613.1, evm.TU.supercontig_462.1, evm.TU.supercontig_462.3, evm.TU.supercontig_464.3, evm.TU.supercontig_4650.1, evm.TU.supercontig_466.7, evm.TU.supercontig_469.1, evm.TU.supercontig_47.10, evm.TU.supercontig_47.11, evm.TU.supercontig_47.13, evm.TU.supercontig_47.14, evm.TU.supercontig_47.18, evm.TU.supercontig_47.22, evm.TU.supercontig_47.30, evm.TU.supercontig_47.34, evm.TU.supercontig_47.38, evm.TU.supercontig_47.43, evm.TU.supercontig_47.48, evm.TU.supercontig_47.56, evm.TU.supercontig_47.58, evm.TU.supercontig_47.60, evm.TU.supercontig_47.63,
evm.TU.supercontig_47.64, evm.TU.supercontig_47.70, evm.TU.supercontig_47.77, evm.TU.supercontig_47.79, evm.TU.supercontig_47.84, evm.TU.supercontig_47.88, evm.TU.supercontig_47.89, evm.TU.supercontig_47.9, evm.TU.supercontig_473.1, evm.TU.supercontig_473.3, evm.TU.supercontig_477.1, evm.TU.supercontig_479.2, evm.TU.supercontig_48.106, evm.TU.supercontig_48.11, evm.TU.supercontig_48.111, evm.TU.supercontig_48.113, evm.TU.supercontig_48.119, evm.TU.supercontig_48.122, evm.TU.supercontig_48.133, evm.TU.supercontig_48.135, evm.TU.supercontig_48.136, evm.TU.supercontig_48.139, evm.TU.supercontig_48.141, evm.TU.supercontig_48.148, evm.TU.supercontig_48.149,
evm.TU.supercontig_48.15, evm.TU.supercontig_48.157, evm.TU.supercontig_48.159, evm.TU.supercontig_48.162, evm.TU.supercontig_48.166, evm.TU.supercontig_48.171, evm.TU.supercontig_48.184, evm.TU.supercontig_48.188, evm.TU.supercontig_48.198, evm.TU.supercontig_48.203, evm.TU.supercontig_48.210, evm.TU.supercontig_48.217, evm.TU.supercontig_48.223, evm.TU.supercontig_48.224, evm.TU.supercontig_48.231, evm.TU.supercontig_48.232, evm.TU.supercontig_48.234, evm.TU.supercontig_48.235, evm.TU.supercontig_48.26, evm.TU.supercontig_48.46, evm.TU.supercontig_48.47, evm.TU.supercontig_48.49, evm.TU.supercontig_48.5, evm.TU.supercontig_48.56, evm.TU.supercontig_48.58,
evm.TU.supercontig_48.6, evm.TU.supercontig_48.74, evm.TU.supercontig_48.75, evm.TU.supercontig_48.80, evm.TU.supercontig_48.81, evm.TU.supercontig_480.2, evm.TU.supercontig_482.2, evm.TU.supercontig_483.3, evm.TU.supercontig_4842.1, evm.TU.supercontig_485.3, evm.TU.supercontig_486.2, evm.TU.supercontig_486.3, evm.TU.supercontig_487.3, evm.TU.supercontig_487.6, evm.TU.supercontig_488.3, evm.TU.supercontig_49.1, evm.TU.supercontig_49.100, evm.TU.supercontig_49.110, evm.TU.supercontig_49.12, evm.TU.supercontig_49.120, evm.TU.supercontig_49.124, evm.TU.supercontig_49.126, evm.TU.supercontig_49.128, evm.TU.supercontig_49.135, evm.TU.supercontig_49.136,
evm.TU.supercontig_49.137, evm.TU.supercontig_49.140, evm.TU.supercontig_49.157, evm.TU.supercontig_49.161, evm.TU.supercontig_49.162, evm.TU.supercontig_49.163, evm.TU.supercontig_49.166, evm.TU.supercontig_49.22, evm.TU.supercontig_49.38, evm.TU.supercontig_49.44, evm.TU.supercontig_49.53, evm.TU.supercontig_49.56, evm.TU.supercontig_49.6, evm.TU.supercontig_49.68, evm.TU.supercontig_49.75, evm.TU.supercontig_49.76, evm.TU.supercontig_49.77, evm.TU.supercontig_49.78, evm.TU.supercontig_49.80, evm.TU.supercontig_49.82, evm.TU.supercontig_49.83, evm.TU.supercontig_49.89, evm.TU.supercontig_49.90, evm.TU.supercontig_49.94, evm.TU.supercontig_49.95,
evm.TU.supercontig_490.1, evm.TU.supercontig_5.100, evm.TU.supercontig_5.107, evm.TU.supercontig_5.108, evm.TU.supercontig_5.109, evm.TU.supercontig_5.110, evm.TU.supercontig_5.111, evm.TU.supercontig_5.120, evm.TU.supercontig_5.121, evm.TU.supercontig_5.122, evm.TU.supercontig_5.124, evm.TU.supercontig_5.126, evm.TU.supercontig_5.128, evm.TU.supercontig_5.139, evm.TU.supercontig_5.145, evm.TU.supercontig_5.147, evm.TU.supercontig_5.153, evm.TU.supercontig_5.156, evm.TU.supercontig_5.161, evm.TU.supercontig_5.167, evm.TU.supercontig_5.170, evm.TU.supercontig_5.171, evm.TU.supercontig_5.174, evm.TU.supercontig_5.176, evm.TU.supercontig_5.180,
evm.TU.supercontig_5.184, evm.TU.supercontig_5.194, evm.TU.supercontig_5.199, evm.TU.supercontig_5.204, evm.TU.supercontig_5.207, evm.TU.supercontig_5.212, evm.TU.supercontig_5.213, evm.TU.supercontig_5.215, evm.TU.supercontig_5.222, evm.TU.supercontig_5.226, evm.TU.supercontig_5.236, evm.TU.supercontig_5.239, evm.TU.supercontig_5.245, evm.TU.supercontig_5.246, evm.TU.supercontig_5.248, evm.TU.supercontig_5.249, evm.TU.supercontig_5.252, evm.TU.supercontig_5.256, evm.TU.supercontig_5.257, evm.TU.supercontig_5.262, evm.TU.supercontig_5.272, evm.TU.supercontig_5.275, evm.TU.supercontig_5.286, evm.TU.supercontig_5.288, evm.TU.supercontig_5.291,
evm.TU.supercontig_5.298, evm.TU.supercontig_5.300, evm.TU.supercontig_5.302, evm.TU.supercontig_5.304, evm.TU.supercontig_5.309, evm.TU.supercontig_5.313, evm.TU.supercontig_5.316, evm.TU.supercontig_5.317, evm.TU.supercontig_5.324, evm.TU.supercontig_5.326, evm.TU.supercontig_5.328, evm.TU.supercontig_5.332, evm.TU.supercontig_5.335, evm.TU.supercontig_5.338, evm.TU.supercontig_5.339, evm.TU.supercontig_5.355, evm.TU.supercontig_5.356, evm.TU.supercontig_5.36, evm.TU.supercontig_5.39, evm.TU.supercontig_5.42, evm.TU.supercontig_5.54, evm.TU.supercontig_5.6, evm.TU.supercontig_5.60, evm.TU.supercontig_5.64, evm.TU.supercontig_5.65,
evm.TU.supercontig_5.67, evm.TU.supercontig_5.75, evm.TU.supercontig_5.76, evm.TU.supercontig_5.78, evm.TU.supercontig_5.79, evm.TU.supercontig_5.81, evm.TU.supercontig_5.83, evm.TU.supercontig_5.88, evm.TU.supercontig_5.91, evm.TU.supercontig_5.93, evm.TU.supercontig_5.94, evm.TU.supercontig_5.97, evm.TU.supercontig_50.105, evm.TU.supercontig_50.124, evm.TU.supercontig_50.128, evm.TU.supercontig_50.134, evm.TU.supercontig_50.139, evm.TU.supercontig_50.140, evm.TU.supercontig_50.147, evm.TU.supercontig_50.149, evm.TU.supercontig_50.15, evm.TU.supercontig_50.152, evm.TU.supercontig_50.156, evm.TU.supercontig_50.159, evm.TU.supercontig_50.162,
evm.TU.supercontig_50.166, evm.TU.supercontig_50.172, evm.TU.supercontig_50.24, evm.TU.supercontig_50.26, evm.TU.supercontig_50.27, evm.TU.supercontig_50.29, evm.TU.supercontig_50.31, evm.TU.supercontig_50.37, evm.TU.supercontig_50.49, evm.TU.supercontig_50.50, evm.TU.supercontig_50.6, evm.TU.supercontig_50.62, evm.TU.supercontig_50.7, evm.TU.supercontig_50.70, evm.TU.supercontig_50.72, evm.TU.supercontig_50.75, evm.TU.supercontig_50.79, evm.TU.supercontig_50.81, evm.TU.supercontig_50.82, evm.TU.supercontig_50.84, evm.TU.supercontig_50.88, evm.TU.supercontig_501.2, evm.TU.supercontig_501.3, evm.TU.supercontig_502.2, evm.TU.supercontig_504.4,
evm.TU.supercontig_505.5, evm.TU.supercontig_507.1, evm.TU.supercontig_508.4, evm.TU.supercontig_51.103, evm.TU.supercontig_51.107, evm.TU.supercontig_51.108, evm.TU.supercontig_51.109, evm.TU.supercontig_51.110, evm.TU.supercontig_51.112, evm.TU.supercontig_51.116, evm.TU.supercontig_51.117, evm.TU.supercontig_51.119, evm.TU.supercontig_51.13, evm.TU.supercontig_51.135, evm.TU.supercontig_51.137, evm.TU.supercontig_51.138, evm.TU.supercontig_51.143, evm.TU.supercontig_51.144, evm.TU.supercontig_51.145, evm.TU.supercontig_51.150, evm.TU.supercontig_51.158, evm.TU.supercontig_51.20, evm.TU.supercontig_51.26, evm.TU.supercontig_51.4, evm.TU.supercontig_51.51,
evm.TU.supercontig_51.53, evm.TU.supercontig_51.80, evm.TU.supercontig_51.83, evm.TU.supercontig_51.86, evm.TU.supercontig_51.87, evm.TU.supercontig_51.89, evm.TU.supercontig_51.90, evm.TU.supercontig_51.93, evm.TU.supercontig_51.94, evm.TU.supercontig_5109.1, evm.TU.supercontig_513.3, evm.TU.supercontig_513.4, evm.TU.supercontig_516.1, evm.TU.supercontig_518.1, evm.TU.supercontig_519.4, evm.TU.supercontig_52.104, evm.TU.supercontig_52.105, evm.TU.supercontig_52.113, evm.TU.supercontig_52.116, evm.TU.supercontig_52.125, evm.TU.supercontig_52.128, evm.TU.supercontig_52.134, evm.TU.supercontig_52.137, evm.TU.supercontig_52.144, evm.TU.supercontig_52.158,
evm.TU.supercontig_52.24, evm.TU.supercontig_52.25, evm.TU.supercontig_52.41, evm.TU.supercontig_52.50, evm.TU.supercontig_52.51, evm.TU.supercontig_52.63, evm.TU.supercontig_52.64, evm.TU.supercontig_52.66, evm.TU.supercontig_52.67, evm.TU.supercontig_52.76, evm.TU.supercontig_52.79, evm.TU.supercontig_52.80, evm.TU.supercontig_52.91, evm.TU.supercontig_52.93, evm.TU.supercontig_52.95, evm.TU.supercontig_52.98, evm.TU.supercontig_522.4, evm.TU.supercontig_523.1, evm.TU.supercontig_524.3, evm.TU.supercontig_526.1, evm.TU.supercontig_527.4, evm.TU.supercontig_529.1, evm.TU.supercontig_53.103, evm.TU.supercontig_53.107, evm.TU.supercontig_53.11,
evm.TU.supercontig_53.114, evm.TU.supercontig_53.120, evm.TU.supercontig_53.122, evm.TU.supercontig_53.137, evm.TU.supercontig_53.151, evm.TU.supercontig_53.152, evm.TU.supercontig_53.153, evm.TU.supercontig_53.16, evm.TU.supercontig_53.163, evm.TU.supercontig_53.167, evm.TU.supercontig_53.168, evm.TU.supercontig_53.170, evm.TU.supercontig_53.18, evm.TU.supercontig_53.22, evm.TU.supercontig_53.26, evm.TU.supercontig_53.37, evm.TU.supercontig_53.40, evm.TU.supercontig_53.46, evm.TU.supercontig_53.5, evm.TU.supercontig_53.53, evm.TU.supercontig_53.62, evm.TU.supercontig_53.63, evm.TU.supercontig_53.64, evm.TU.supercontig_53.7, evm.TU.supercontig_53.72,
evm.TU.supercontig_53.75, evm.TU.supercontig_530.4, evm.TU.supercontig_530.5, evm.TU.supercontig_532.1, evm.TU.supercontig_533.2, evm.TU.supercontig_535.3, evm.TU.supercontig_538.1, evm.TU.supercontig_54.18, evm.TU.supercontig_54.29, evm.TU.supercontig_54.43, evm.TU.supercontig_54.45, evm.TU.supercontig_54.56, evm.TU.supercontig_54.69, evm.TU.supercontig_54.70, evm.TU.supercontig_54.82, evm.TU.supercontig_540.3, evm.TU.supercontig_540.4, evm.TU.supercontig_541.1, evm.TU.supercontig_542.1, evm.TU.supercontig_542.2, evm.TU.supercontig_543.5, evm.TU.supercontig_543.6, evm.TU.supercontig_544.3, evm.TU.supercontig_545.3, evm.TU.supercontig_547.1,
evm.TU.supercontig_549.1, evm.TU.supercontig_55.102, evm.TU.supercontig_55.103, evm.TU.supercontig_55.104, evm.TU.supercontig_55.112, evm.TU.supercontig_55.119, evm.TU.supercontig_55.134, evm.TU.supercontig_55.136, evm.TU.supercontig_55.14, evm.TU.supercontig_55.140, evm.TU.supercontig_55.142, evm.TU.supercontig_55.145, evm.TU.supercontig_55.146, evm.TU.supercontig_55.149, evm.TU.supercontig_55.15, evm.TU.supercontig_55.151, evm.TU.supercontig_55.154, evm.TU.supercontig_55.155, evm.TU.supercontig_55.160, evm.TU.supercontig_55.162, evm.TU.supercontig_55.163, evm.TU.supercontig_55.166, evm.TU.supercontig_55.169, evm.TU.supercontig_55.174, evm.TU.supercontig_55.177,
evm.TU.supercontig_55.184, evm.TU.supercontig_55.21, evm.TU.supercontig_55.28, evm.TU.supercontig_55.31, evm.TU.supercontig_55.51, evm.TU.supercontig_55.52, evm.TU.supercontig_55.58, evm.TU.supercontig_55.63, evm.TU.supercontig_55.65, evm.TU.supercontig_55.67, evm.TU.supercontig_55.69, evm.TU.supercontig_55.7, evm.TU.supercontig_55.71, evm.TU.supercontig_55.76, evm.TU.supercontig_55.82, evm.TU.supercontig_55.85, evm.TU.supercontig_55.91, evm.TU.supercontig_55.93, evm.TU.supercontig_55.97, evm.TU.supercontig_551.3, evm.TU.supercontig_552.1, evm.TU.supercontig_554.1, evm.TU.supercontig_557.3, evm.TU.supercontig_557.4, evm.TU.supercontig_56.1,
evm.TU.supercontig_56.100, evm.TU.supercontig_56.104, evm.TU.supercontig_56.107, evm.TU.supercontig_56.108, evm.TU.supercontig_56.16, evm.TU.supercontig_56.23, evm.TU.supercontig_56.24, evm.TU.supercontig_56.27, evm.TU.supercontig_56.32, evm.TU.supercontig_56.41, evm.TU.supercontig_56.44, evm.TU.supercontig_56.51, evm.TU.supercontig_56.59, evm.TU.supercontig_56.61, evm.TU.supercontig_56.62, evm.TU.supercontig_56.63, evm.TU.supercontig_56.72, evm.TU.supercontig_56.73, evm.TU.supercontig_56.74, evm.TU.supercontig_56.78, evm.TU.supercontig_56.82, evm.TU.supercontig_56.88, evm.TU.supercontig_56.89, evm.TU.supercontig_56.91, evm.TU.supercontig_56.92,
evm.TU.supercontig_56.94, evm.TU.supercontig_56.97, evm.TU.supercontig_56.98, evm.TU.supercontig_567.1, evm.TU.supercontig_568.1, evm.TU.supercontig_57.10, evm.TU.supercontig_57.19, evm.TU.supercontig_57.2, evm.TU.supercontig_57.20, evm.TU.supercontig_57.24, evm.TU.supercontig_57.34, evm.TU.supercontig_57.45, evm.TU.supercontig_57.52, evm.TU.supercontig_57.53, evm.TU.supercontig_57.54, evm.TU.supercontig_57.55, evm.TU.supercontig_57.58, evm.TU.supercontig_57.63, evm.TU.supercontig_57.64, evm.TU.supercontig_57.65, evm.TU.supercontig_57.70, evm.TU.supercontig_57.71, evm.TU.supercontig_57.72, evm.TU.supercontig_57.73, evm.TU.supercontig_57.76,
evm.TU.supercontig_570.1, evm.TU.supercontig_570.3, evm.TU.supercontig_571.1, evm.TU.supercontig_572.1, evm.TU.supercontig_576.2, evm.TU.supercontig_579.2, evm.TU.supercontig_58.105, evm.TU.supercontig_58.106, evm.TU.supercontig_58.115, evm.TU.supercontig_58.116, evm.TU.supercontig_58.121, evm.TU.supercontig_58.124, evm.TU.supercontig_58.126, evm.TU.supercontig_58.127, evm.TU.supercontig_58.137, evm.TU.supercontig_58.16, evm.TU.supercontig_58.18, evm.TU.supercontig_58.19, evm.TU.supercontig_58.24, evm.TU.supercontig_58.33, evm.TU.supercontig_58.46, evm.TU.supercontig_58.47, evm.TU.supercontig_58.53, evm.TU.supercontig_58.6, evm.TU.supercontig_58.61,
evm.TU.supercontig_58.63, evm.TU.supercontig_58.66, evm.TU.supercontig_58.7, evm.TU.supercontig_58.73, evm.TU.supercontig_58.8, evm.TU.supercontig_58.97, evm.TU.supercontig_587.3, evm.TU.supercontig_59.100, evm.TU.supercontig_59.104, evm.TU.supercontig_59.108, evm.TU.supercontig_59.111, evm.TU.supercontig_59.113, evm.TU.supercontig_59.114, evm.TU.supercontig_59.117, evm.TU.supercontig_59.121, evm.TU.supercontig_59.123, evm.TU.supercontig_59.126, evm.TU.supercontig_59.128, evm.TU.supercontig_59.131, evm.TU.supercontig_59.137, evm.TU.supercontig_59.16, evm.TU.supercontig_59.21, evm.TU.supercontig_59.22, evm.TU.supercontig_59.24, evm.TU.supercontig_59.27,
evm.TU.supercontig_59.42, evm.TU.supercontig_59.45, evm.TU.supercontig_59.50, evm.TU.supercontig_59.58, evm.TU.supercontig_59.6, evm.TU.supercontig_59.62, evm.TU.supercontig_59.78, evm.TU.supercontig_59.79, evm.TU.supercontig_59.81, evm.TU.supercontig_59.88, evm.TU.supercontig_59.89, evm.TU.supercontig_59.90, evm.TU.supercontig_59.96, evm.TU.supercontig_59.97, evm.TU.supercontig_591.2, evm.TU.supercontig_594.4, evm.TU.supercontig_596.2, evm.TU.supercontig_597.1, evm.TU.supercontig_6.102, evm.TU.supercontig_6.109, evm.TU.supercontig_6.110, evm.TU.supercontig_6.114, evm.TU.supercontig_6.116, evm.TU.supercontig_6.122, evm.TU.supercontig_6.123,
evm.TU.supercontig_6.125, evm.TU.supercontig_6.127, evm.TU.supercontig_6.128, evm.TU.supercontig_6.13, evm.TU.supercontig_6.132, evm.TU.supercontig_6.133, evm.TU.supercontig_6.134, evm.TU.supercontig_6.138, evm.TU.supercontig_6.14, evm.TU.supercontig_6.145, evm.TU.supercontig_6.153, evm.TU.supercontig_6.155, evm.TU.supercontig_6.157, evm.TU.supercontig_6.159, evm.TU.supercontig_6.160, evm.TU.supercontig_6.166, evm.TU.supercontig_6.169, evm.TU.supercontig_6.170, evm.TU.supercontig_6.173, evm.TU.supercontig_6.174, evm.TU.supercontig_6.180, evm.TU.supercontig_6.181, evm.TU.supercontig_6.182, evm.TU.supercontig_6.184, evm.TU.supercontig_6.186,
evm.TU.supercontig_6.188, evm.TU.supercontig_6.193, evm.TU.supercontig_6.195, evm.TU.supercontig_6.2, evm.TU.supercontig_6.202, evm.TU.supercontig_6.206, evm.TU.supercontig_6.208, evm.TU.supercontig_6.213, evm.TU.supercontig_6.217, evm.TU.supercontig_6.22, evm.TU.supercontig_6.223, evm.TU.supercontig_6.224, evm.TU.supercontig_6.226, evm.TU.supercontig_6.233, evm.TU.supercontig_6.239, evm.TU.supercontig_6.242, evm.TU.supercontig_6.251, evm.TU.supercontig_6.253, evm.TU.supercontig_6.254, evm.TU.supercontig_6.257, evm.TU.supercontig_6.261, evm.TU.supercontig_6.263, evm.TU.supercontig_6.268, evm.TU.supercontig_6.271, evm.TU.supercontig_6.273,
evm.TU.supercontig_6.277, evm.TU.supercontig_6.28, evm.TU.supercontig_6.284, evm.TU.supercontig_6.285, evm.TU.supercontig_6.286, evm.TU.supercontig_6.287, evm.TU.supercontig_6.288, evm.TU.supercontig_6.289, evm.TU.supercontig_6.292, evm.TU.supercontig_6.294, evm.TU.supercontig_6.297, evm.TU.supercontig_6.303, evm.TU.supercontig_6.305, evm.TU.supercontig_6.31, evm.TU.supercontig_6.312, evm.TU.supercontig_6.323, evm.TU.supercontig_6.331, evm.TU.supercontig_6.333, evm.TU.supercontig_6.348, evm.TU.supercontig_6.349, evm.TU.supercontig_6.354, evm.TU.supercontig_6.359, evm.TU.supercontig_6.37, evm.TU.supercontig_6.370, evm.TU.supercontig_6.380,
evm.TU.supercontig_6.387, evm.TU.supercontig_6.389, evm.TU.supercontig_6.391, evm.TU.supercontig_6.393, evm.TU.supercontig_6.4, evm.TU.supercontig_6.404, evm.TU.supercontig_6.41, evm.TU.supercontig_6.414, evm.TU.supercontig_6.42, evm.TU.supercontig_6.422, evm.TU.supercontig_6.430, evm.TU.supercontig_6.45, evm.TU.supercontig_6.50, evm.TU.supercontig_6.53, evm.TU.supercontig_6.55, evm.TU.supercontig_6.61, evm.TU.supercontig_6.65, evm.TU.supercontig_6.66, evm.TU.supercontig_6.70, evm.TU.supercontig_6.71, evm.TU.supercontig_6.74, evm.TU.supercontig_6.78, evm.TU.supercontig_6.82, evm.TU.supercontig_6.84, evm.TU.supercontig_6.86,
evm.TU.supercontig_6.9, evm.TU.supercontig_6.90, evm.TU.supercontig_6.92, evm.TU.supercontig_6.97, evm.TU.supercontig_60.13, evm.TU.supercontig_60.14, evm.TU.supercontig_60.19, evm.TU.supercontig_60.20, evm.TU.supercontig_60.22, evm.TU.supercontig_60.27, evm.TU.supercontig_60.3, evm.TU.supercontig_60.4, evm.TU.supercontig_60.41, evm.TU.supercontig_60.46, evm.TU.supercontig_60.59, evm.TU.supercontig_60.80, evm.TU.supercontig_60.85, evm.TU.supercontig_60.88, evm.TU.supercontig_60.92, evm.TU.supercontig_60.93, evm.TU.supercontig_60.97, evm.TU.supercontig_601.3, evm.TU.supercontig_603.1, evm.TU.supercontig_604.4, evm.TU.supercontig_608.1,
evm.TU.supercontig_61.1, evm.TU.supercontig_61.10, evm.TU.supercontig_61.23, evm.TU.supercontig_61.25, evm.TU.supercontig_61.27, evm.TU.supercontig_61.30, evm.TU.supercontig_61.50, evm.TU.supercontig_61.7, evm.TU.supercontig_61.8, evm.TU.supercontig_610.2, evm.TU.supercontig_617.2, evm.TU.supercontig_617.3, evm.TU.supercontig_62.105, evm.TU.supercontig_62.107, evm.TU.supercontig_62.116, evm.TU.supercontig_62.120, evm.TU.supercontig_62.138, evm.TU.supercontig_62.141, evm.TU.supercontig_62.144, evm.TU.supercontig_62.152, evm.TU.supercontig_62.155, evm.TU.supercontig_62.159, evm.TU.supercontig_62.160, evm.TU.supercontig_62.162, evm.TU.supercontig_62.163,
evm.TU.supercontig_62.169, evm.TU.supercontig_62.170, evm.TU.supercontig_62.19, evm.TU.supercontig_62.30, evm.TU.supercontig_62.37, evm.TU.supercontig_62.40, evm.TU.supercontig_62.42, evm.TU.supercontig_62.44, evm.TU.supercontig_62.45, evm.TU.supercontig_62.51, evm.TU.supercontig_62.54, evm.TU.supercontig_62.55, evm.TU.supercontig_62.56, evm.TU.supercontig_62.58, evm.TU.supercontig_62.61, evm.TU.supercontig_62.62, evm.TU.supercontig_62.74, evm.TU.supercontig_62.75, evm.TU.supercontig_62.84, evm.TU.supercontig_62.86, evm.TU.supercontig_62.94, evm.TU.supercontig_621.4, evm.TU.supercontig_623.2, evm.TU.supercontig_63.19, evm.TU.supercontig_63.3,
evm.TU.supercontig_63.32, evm.TU.supercontig_63.47, evm.TU.supercontig_63.49, evm.TU.supercontig_63.6, evm.TU.supercontig_63.7, evm.TU.supercontig_631.5, evm.TU.supercontig_634.2, evm.TU.supercontig_634.3, evm.TU.supercontig_634.4, evm.TU.supercontig_638.2, evm.TU.supercontig_64.101, evm.TU.supercontig_64.108, evm.TU.supercontig_64.109, evm.TU.supercontig_64.113, evm.TU.supercontig_64.115, evm.TU.supercontig_64.118, evm.TU.supercontig_64.121, evm.TU.supercontig_64.124, evm.TU.supercontig_64.127, evm.TU.supercontig_64.133, evm.TU.supercontig_64.145, evm.TU.supercontig_64.148, evm.TU.supercontig_64.15, evm.TU.supercontig_64.150, evm.TU.supercontig_64.156,
evm.TU.supercontig_64.162, evm.TU.supercontig_64.167, evm.TU.supercontig_64.168, evm.TU.supercontig_64.169, evm.TU.supercontig_64.17, evm.TU.supercontig_64.19, evm.TU.supercontig_64.26, evm.TU.supercontig_64.3, evm.TU.supercontig_64.34, evm.TU.supercontig_64.38, evm.TU.supercontig_64.39, evm.TU.supercontig_64.42, evm.TU.supercontig_64.44, evm.TU.supercontig_64.47, evm.TU.supercontig_64.48, evm.TU.supercontig_64.49, evm.TU.supercontig_64.50, evm.TU.supercontig_64.63, evm.TU.supercontig_64.64, evm.TU.supercontig_64.66, evm.TU.supercontig_64.76, evm.TU.supercontig_64.8, evm.TU.supercontig_64.85, evm.TU.supercontig_64.95, evm.TU.supercontig_64.97,
evm.TU.supercontig_64.98, evm.TU.supercontig_64.99, evm.TU.supercontig_648.4, evm.TU.supercontig_65.11, evm.TU.supercontig_65.113, evm.TU.supercontig_65.123, evm.TU.supercontig_65.124, evm.TU.supercontig_65.126, evm.TU.supercontig_65.128, evm.TU.supercontig_65.132, evm.TU.supercontig_65.133, evm.TU.supercontig_65.14, evm.TU.supercontig_65.140, evm.TU.supercontig_65.143, evm.TU.supercontig_65.144, evm.TU.supercontig_65.148, evm.TU.supercontig_65.149, evm.TU.supercontig_65.158, evm.TU.supercontig_65.2, evm.TU.supercontig_65.28, evm.TU.supercontig_65.3, evm.TU.supercontig_65.32, evm.TU.supercontig_65.35, evm.TU.supercontig_65.37, evm.TU.supercontig_65.4,
evm.TU.supercontig_65.43, evm.TU.supercontig_65.51, evm.TU.supercontig_65.53, evm.TU.supercontig_65.55, evm.TU.supercontig_65.61, evm.TU.supercontig_65.64, evm.TU.supercontig_65.65, evm.TU.supercontig_65.66, evm.TU.supercontig_65.73, evm.TU.supercontig_65.75, evm.TU.supercontig_65.76, evm.TU.supercontig_65.77, evm.TU.supercontig_65.81, evm.TU.supercontig_65.93, evm.TU.supercontig_65.97, evm.TU.supercontig_65.99, evm.TU.supercontig_654.5, evm.TU.supercontig_659.4, evm.TU.supercontig_66.103, evm.TU.supercontig_66.108, evm.TU.supercontig_66.116, evm.TU.supercontig_66.117, evm.TU.supercontig_66.121, evm.TU.supercontig_66.128, evm.TU.supercontig_66.14
